Pathway: Vancomycin resistance - Kocuria marina subsp. indica
KEGG pathway kii01502
Organism: Kocuria marina subsp. indica (Prokaryotes > Bacteria > Actinomycetota > Kocuria)
Genes are placed on KEGG's reference pathway by orthology. The organism may not use every step.
Only part of this genome's gene assignments is listed here.
Class: Human Diseases > Drug resistance: antimicrobial

Vancomycin (VCM) is a glycopeptide antibiotic agent that inhibits the synthesis of peptidolgycan in the production of bacterial cell walls. It is active in most Gram-positive bacteria and acts by binding to the D-Ala-D-Ala C-terminus of pentapeptide, thus blocking the addition of subunits to the peptidoglycan backbone. The resistance to VCM was first described among enterococci in the late 1980s in Europe. Subsequently, vancomycin-resistant enteococci (VRE) have been observed in many countries. The genes encoding resistance are carried on plasmids that can tranfer themselves from cell to cell and on tranponsons that can jump from plamids to the chromosome. Up to now, at least six resistance operon types are characterized, namely VanA, VanB, VanC, VanD, VanE and VanG. The VanA and VanB operons are detected on plasmids or in the chromosome, whereas the rest are found in the chromosome. In addition, Streptomyces, which is non-pathogenic, non-glycopeptide-producing actinomycete, also shows high-level resistance to VCM. In Streptomyces, novel genes (vanK and vanJ) are characterized with no counterparts found in the resistance clusters of pathogenic bacteria. The expression of vancomycin resistance pathway is induced by the VanS-VanR two component system, and D-Ala-D-Lac or D-Ala-D-Ser dipsipeptides are formed in place of D-Ala-D-Ala dipeptide. Thus, VCM cannot bind to pentadepsipeptide[D-Lac] or pentadepsipeptide[D-Ser]. The D-Ala-D-Lac variation shows high levels of resistance to VCM, especially in VanA type, wheras the D-Ala-D-Ser variation shows low levels of resistance. The modified pepidoglycan can interact with cross-linking enzymes (PBPs), thus cell wall is successfully formed.

[Genes]
  KocCE7_07815: phospho-N-acetylmuramoyl-pentapeptide-transferase [K01000; EC 2.7.8.13]
  alr (KocCE7_03405): alanine racemase [K01775; EC 5.1.1.1]
  KocCE7_05185: D-alanine--D-alanine ligase [K01921; EC 6.3.2.4]
  KocCE7_07820: UDP-N-acetylmuramoyl-tripeptide--D-alanyl-D-alanine ligase [K01929; EC 6.3.2.10]
  murG (KocCE7_07800): undecaprenyldiphospho-muramoylpentapeptide beta-N-acetylglucosaminyltransferase [K02563; EC 2.4.1.227]
  KocCE7_08170: hypothetical protein [K07260; EC 3.4.17.14]

[Related pathways]
  Peptidoglycan biosynthesis
